Carbohydrate-active enzymes of one genome, by CAZy family (locus or protein name [GenBank protein]).
Glycoside Hydrolases (GH) in 19 proteins; GlycosylTransferases (GT) in 45 proteins; Carbohydrate Esterases (CE) in 1 proteins; Carbohydrate-Binding Modules (CBM) in 6 proteins

GH3
  PG2T_04465 [ANX03518.1]
GH13
  PG2T_06735 [ANX05525.1]
GH23
  PG2T_15185 [ANX05394.1]
GH23+CBM50
  PG2T_08430 [ANX04200.1]
GH23+CBM50+CBM50+CBM50
  PG2T_03700 [ANX03383.1]
GH24
  PG2T_01020 [ANX02913.1]
GH39
  PG2T_02035 (fragment) [ANX03085.1]
GH73
  PG2T_05670 [ANX03731.1]
GH77
  PG2T_01025 [ANX02914.1]
GH94
  PG2T_12685 [ANX04944.1]
GH103
  PG2T_10450 [ANX05599.1]
GH186
  PG2T_13100 [ANX05018.1]
  PG2T_13110 [ANX05020.1]
  PG2T_13105 [ANX05019.1]
GHnc
  PG2T_06565 [ANX03890.1]
GT2
  PG2T_13120 [ANX05022.1]
  PG2T_06215 [ANX05519.1]
  PG2T_11065 [ANX04649.1]
  PG2T_05065 [ANX03627.1]
  PG2T_02030 [ANX03084.1]
  PG2T_12030 [ANX04822.1]
GT4
  PG2T_02020 (fragment) [ANX03082.1]
  PG2T_02065 [ANX03091.1]
  PG2T_09085 [ANX04312.1]
  PG2T_04020 [ANX03437.1]
  PG2T_01460 [ANX02985.1]
  PG2T_12755 [ANX04957.1]
  PG2T_06280 [ANX03840.1]
  PG2T_04090 [ANX03451.1]
  PG2T_09080 [ANX04311.1]
  PG2T_04105 [ANX03453.1]
  PG2T_04110 [ANX05483.1]
  PG2T_04085 [ANX03450.1]
  PG2T_08535 [ANX04218.1]
  PG2T_06170 (fragment) [ANX03820.1]
  PG2T_04195 (fragment) [ANX03469.1]
  PG2T_04115 [ANX03454.1]
  PG2T_13375 [ANX05067.1]
  PG2T_02060 (fragment) [ANX03090.1]
  PG2T_02010 (fragment) [ANX03080.1]
GT5
  PG2T_01040 [ANX05427.1]
GT9
  PG2T_04095 [ANX05482.1]
  PG2T_13365 [ANX05643.1]
  PG2T_13370 [ANX05066.1]
GT19
  PG2T_13840 [ANX05153.1]
GT20
  PG2T_08520 [ANX04216.1]
GT26
  PG2T_00050 [ANX02743.1]
GT28
  PG2T_08690 (MurG) [ANX04242.1]
GT30
  PG2T_12780 [ANX04961.1]
GT35
  PG2T_06815 (fragment) [ANX03932.1]
  PG2T_05630 [ANX03723.1]
GT51
  PG2T_15105 [ANX05660.1]
  PG2T_04835 (fragment) [ANX03586.1]
  PG2T_11905 [ANX04800.1]
GT84+GH189+GH94
  PG2T_08435 [ANX04201.1]
GT119
  PG2T_10455 [ANX04551.1]
  PG2T_08685 [ANX05565.1]
GT121
  PG2T_06285 [ANX03841.1]
  PG2T_04100 [ANX03452.1]
GTnc
  PG2T_02005 [ANX03079.1]
CE11
  PG2T_08725 [ANX04249.1]
CBM48+GH13
  PG2T_01035 [ANX05428.1]
  PG2T_04640 [ANX03547.1]
CBM50
  PG2T_07295 [ANX04007.1]
  PG2T_09395 [ANX04370.1]

This is Immundisolibacter cernigliae TR3.2.